A KEGG organism pathway
Organism: Bradyrhizobium ontarionense (Prokaryotes > Bacteria > Alphaproteobacteria > Bradyrhizobium)
Genes are placed on KEGG's reference pathway by orthology. The organism may not use every step.
Only part of this genome's gene assignments is listed here.

Interactions and regulation (reference wiring, genes placed by orthology)
- blaOXA inhibits beta-Lactam antibiotics.
- beta-Lactam antibiotics inhibits LQG66_05710 [oprM].
- bla inhibits beta-Lactam antibiotics.

Genes
- bla (LQG66_06360): beta-lactamase class A [K17836; EC 3.5.2.6]
- bla (LQG66_13260): metallo-beta-lactamase class B [K17837; EC 3.5.2.6]
- blaOXA (LQG66_09000): beta-lactamase class D [K17838; EC 3.5.2.6]
- LQG66_05710: efflux transporter outer membrane subunit [K18139]

The pathway described above: beta-Lactam resistance - Bradyrhizobium ontarionense
KEGG pathway boy01501
Class: Human Diseases > Drug resistance: antimicrobial

The beta-lactam antibiotics are the most widely used group of antibiotics, which exert their effect by interfering with the structural crosslinking of peptidoglycans in bacterial cell walls. Over the past decades, a rapid increase in the number of beta-lactam-resistant clinical isolates is observed. Bacterial resistance to beta-lactam antibiotics can be achieved by any of the following strategies: producing inactivating enzymes called beta-lactamases, altering the beta-lactam targets of penicillin-binding proteins (PBPs), reducing transport of beta-lactams into the periplasmic space via changes in porins, and using the mechanisms for exclusion of beta-lactams by way of efflux pumps. Resistance may result from intrinsic properties of organisms, through gene mutations, and through plasmid- and transposon-specified genes.

Modules complete in this genome
- beta-Lactam resistance, Bla system (M00627)
